2-deoxy-D-ribose 1-phosphate degradation in Gloeophyllum trabeum ATCC 11539

Class: Carbohydrate degradation. Proteins placed by automatic annotation (unreviewed entries).

Sub-pathway: D-glyceraldehyde 3-phosphate and acetaldehyde from 2-deoxy-alpha-D-ribose 1-phosphate
Step 2 of 2: deoxyribose-phosphate aldolase (EC 4.1.2.4). Genes: GLOTRDRAFT_73300 (S7QBS5)
  2-deoxy-D-ribose 5-phosphate = D-glyceraldehyde 3-phosphate + acetaldehyde [RHEA:12821]
